A KEGG organism pathway
Organism: Myotis yumanensis (Yuma myotis) (Eukaryotes > Animals > Mammals > Chiroptera)
Genes are placed on KEGG's reference pathway by orthology. The organism may not use every step.

## Interactions and regulation (reference wiring, genes placed by orthology)
- Key: -> activation, -| inhibition, => induced expression, =| repressed expression, --- binding, -+- dissociation, ..> indirect effect, -/- lost interaction, ... state change.
- DCHS2/DCHS1 -> the complex of WWC1 + NF2 + FRMD1/FRMD6 (indirect effect)
- FAT4 -> the complex of WWC1 + NF2 + FRMD1/FRMD6 (indirect effect)
- CSNK1E -> the complex of WWC1 + NF2 + FRMD1/FRMD6 (indirect effect)
- WWC1 -> SAV1 (indirect effect)
- LIMD1/WTIP/AJUBA -| SAV1; LATS2/LATS1
- LATS2/LATS1 -| YAP1/WWTR1 (phosphorylation)
- YAP1/WWTR1 --- TEAD2 group (TEAD2, TEAD4, TEAD3, TEAD1)
- DCHS2/DCHS1 -> the complex of WWC1 + NF2 (indirect effect)
- FAT4 -> the complex of WWC1 + NF2 (indirect effect)
- CSNK1E -> the complex of WWC1 + NF2 (indirect effect)
- WWC1 -> SAV1 (indirect effect)
- LATS2/LATS1 -| YAP1 (phosphorylation)
- YAP1 --- TEAD2 group
- LATS2/LATS1 -| YAP1
- PAK1 -> TEAD2 group (indirect effect)

## Genes
- PAK1 (139017363): (RefSeq) serine\/threonine-protein kinase PAK 1 [K04409; EC 2.7.11.1]
- MOB1B (138994958): MOB kinase activator 1 [K06685]
- MOB1A (139020013): MOB kinase activator 1 [K06685]
- LATS2 (139006734): serine/threonine-protein kinase LATS1/2 [K08791; EC 2.7.11.1]
- LATS1 (139012093): serine/threonine-protein kinase LATS1/2 [K08791; EC 2.7.11.1]
- CSNK1E (139007558): casein kinase 1, epsilon [K08960; EC 2.7.11.1]
- TEAD2 (138999785): transcriptional enhancer factor [K09448]
- TEAD4 (139006823): transcriptional enhancer factor [K09448]
- TEAD3 (139012942): transcriptional enhancer factor [K09448]
- TEAD1 (139017200): transcriptional enhancer factor [K09448]
- RASSF1 (138992486): Ras association domain-containing protein 1 [K09850]
- RASSF2 (139013719): Ras association domain-containing protein 2/4 [K09851]
- RASSF4 (139022094): Ras association domain-containing protein 2/4 [K09851]
- RASSF6 (138994864): Ras association domain-containing protein 6 [K09854]
- DCHS2 (139010635): (RefSeq) LOW QUALITY PROTEIN: protocadherin-23 [K16507]
- DCHS1 (139017250): (RefSeq) protocadherin-16 [K16507]
- FAT4 (139010561): (RefSeq) protocadherin Fat 4 isoform X1 [K16669]
- LIMD1 (138992744): LIM domain-containing protein [K16682]
- WTIP (138996723): LIM domain-containing protein [K16682]
- AJUBA (139017790): LIM domain-containing protein [K16682]
- NF2 (138998168): merlin [K16684]
- WWC1 (139010249): protein KIBRA [K16685]
- SAV1 (139013735): scaffold protein salvador [K16686]
- YAP1 (139017457): transcriptional coactivator YAP1 [K16687]
- WWTR1 (139003740): WW domain-containing transcription regulator protein 1 [K16820]
- FRMD1 (139012974): FERM domain-containing protein 1 [K16821]
- FRMD6 (139013606): FERM domain-containing protein 6 [K16822]

This pathway is Hippo signaling pathway - multiple species - Myotis yumanensis (Yuma myotis).
KEGG pathway myum04392
Class: Environmental Information Processing > Signal transduction
